# Pentose phosphate pathway - Equus asinus (ass)
KEGG pathway eai00030
Organism: Equus asinus (ass) (Eukaryotes > Animals > Mammals > Perissodactyla)
Genes are placed on KEGG's reference pathway by orthology. The organism may not use every step.
Class: Metabolism > Carbohydrate metabolism

[Pentose phosphate pathway (Pentose phosphate cycle) (module M00004, complete in this genome)]
(1) beta-D-Glucose 6-phosphate => D-Glucono-1,5-lactone 6-phosphate. beta-D-Glucose 6-phosphate + NADP+ <=> D-Glucono-1,5-lactone 6-phosphate + NADPH + H+ (R02736, EC 1.1.1.363, 1.1.1.49). Catalysed by glucose-6-phosphate 1-dehydrogenase: G6PD (106826649); hexose-6-phosphate dehydrogenase: H6PD (106826224). Alternatively: beta-D-Glucose 6-phosphate + NAD+ <=> D-Glucono-1,5-lactone 6-phosphate + NADH + H+ (R10907, EC 1.1.1.363). Catalysed by glucose-6-phosphate 1-dehydrogenase: G6PD.
(2) D-Glucono-1,5-lactone 6-phosphate => 6-Phospho-D-gluconate. D-Glucono-1,5-lactone 6-phosphate + H2O <=> 6-Phospho-D-gluconate (R02035, EC 3.1.1.31). Catalysed by 6-phosphogluconolactonase: PGLS (106846886); hexose-6-phosphate dehydrogenase: H6PD.
(3) 6-Phospho-D-gluconate => D-Ribulose 5-phosphate. 6-Phospho-D-gluconate + NADP+ <=> D-Ribulose 5-phosphate + CO2 + NADPH + H+ (R01528, EC 1.1.1.44). Catalysed by 6-phosphogluconate dehydrogenase: PGD (106836687). Alternatively: 6-Phospho-D-gluconate + NAD+ <=> D-Ribulose 5-phosphate + CO2 + NADH + H+ (R10221, EC 1.1.1.343). Catalysed by 6-phosphogluconate dehydrogenase: PGD.
(4) D-Ribulose 5-phosphate <=> D-Xylulose 5-phosphate (R01529, EC 5.1.3.1). Catalysed by ribulose-phosphate 3-epimerase: RPE (106848056).
(5) From the product of step 3: D-Ribulose 5-phosphate <=> D-Ribose 5-phosphate. D-Ribose 5-phosphate <=> D-Ribulose 5-phosphate (R01056, EC 5.3.1.6). Catalysed by ribose 5-phosphate isomerase A: RPIA (106838570).
(6) D-Ribose 5-phosphate + D-Xylulose 5-phosphate <=> Sedoheptulose 7-phosphate + D-Glyceraldehyde 3-phosphate. Sedoheptulose 7-phosphate + D-Glyceraldehyde 3-phosphate <=> D-Ribose 5-phosphate + D-Xylulose 5-phosphate (R01641, EC 2.2.1.1). Catalysed by transketolase: TKT (106822998), TKTL1 (106825629), TKTL2 (106837744).
(7) Sedoheptulose 7-phosphate + D-Glyceraldehyde 3-phosphate <=> D-Erythrose 4-phosphate + D-Fructose 6-phosphate (R08575, EC 2.2.1.2). Catalysed by transaldolase: TALDO1 (106824968).
(8) D-Erythrose 4-phosphate + D-Xylulose 5-phosphate <=> D-Fructose 6-phosphate + D-Glyceraldehyde 3-phosphate. D-Fructose 6-phosphate + D-Glyceraldehyde 3-phosphate <=> D-Erythrose 4-phosphate + D-Xylulose 5-phosphate (R01067, EC 2.2.1.1). Catalysed by transketolase: TKT, TKTL1, TKTL2.
(9) D-Fructose 6-phosphate <=> alpha-D-Glucose 6-phosphate. alpha-D-Glucose 6-phosphate <=> D-Fructose 6-phosphate (R13199, EC 5.3.1.9). Catalysed by glucose-6-phosphate isomerase: GPI (106829195).
(10) alpha-D-Glucose 6-phosphate <=> beta-D-Glucose 6-phosphate (R02739, EC 5.3.1.9). Catalysed by glucose-6-phosphate isomerase: GPI.

[Further reactions]
D-Fructose 6-phosphate => D-Fructose 1,6-bisphosphate. ATP + D-Fructose 6-phosphate <=> ADP + D-Fructose 1,6-bisphosphate (R00756, EC 2.7.1.11). Catalysed by 6-phosphofructokinase 1: PFKL (106824451), PFKM (106836834), PFKP (106840623).
D-Fructose 1,6-bisphosphate <=> D-Glyceraldehyde 3-phosphate. D-Fructose 1,6-bisphosphate <=> Glycerone phosphate + D-Glyceraldehyde 3-phosphate (R01068, EC 4.1.2.13). Catalysed by fructose-bisphosphate aldolase, class I: ALDOB (106831791), ALDOC (106844580), ALDOA (106845627).
D-Ribose 5-phosphate <=> 5-Phospho-alpha-D-ribose 1-diphosphate. ATP + D-Ribose 5-phosphate <=> AMP + 5-Phospho-alpha-D-ribose 1-diphosphate (R01049, EC 2.7.6.1). Catalysed by ribose-phosphate pyrophosphokinase: PRPS1L1 (106824331), PRPS1 (106839725), PRPS2 (106848604).
D-Fructose 1,6-bisphosphate => D-Fructose 6-phosphate. D-Fructose 1,6-bisphosphate + H2O <=> D-Fructose 6-phosphate + Orthophosphate (R00762, EC 3.1.3.11). Catalysed by fructose-1,6-bisphosphatase I: FBP1 (106841112), FBP2 (106841113).
alpha-D-Glucose 6-phosphate <=> beta-D-Fructose 6-phosphate (R02740, EC 5.3.1.9). Catalysed by glucose-6-phosphate isomerase: GPI.
D-Gluconic acid => 6-Phospho-D-gluconate. ATP + D-Gluconic acid <=> ADP + 6-Phospho-D-gluconate (R01737, EC 2.7.1.12). Catalysed by gluconokinase: IDNK (106823065).
D-Glycerate => 2-Phospho-D-glycerate. D-Glycerate + ATP <=> 2-Phospho-D-glycerate + ADP (R08572, EC 2.7.1.165). Catalysed by glycerate 2-kinase: GLYCTK (106821752).
D-Glucono-1,5-lactone => D-Gluconic acid. D-Glucono-1,5-lactone + H2O <=> D-Gluconic acid (R01519, EC 3.1.1.17). Catalysed by gluconolactonase: RGN (106847998).
D-Ribose <=> D-Ribose 5-phosphate. ATP + D-Ribose <=> ADP + D-Ribose 5-phosphate (R01051, EC 2.7.1.15). Catalysed by ribokinase: RBKS (106837065).
alpha-D-Ribose 1-phosphate <=> D-Ribose 5-phosphate (R01057, EC 5.4.2.2, 5.4.2.7). Catalysed by phosphoglucomutase: PGM1 (106840151); phosphoglucomutase / phosphopentomutase: PGM2 (106842676).
Sedoheptulose => Sedoheptulose 7-phosphate. ATP + Sedoheptulose <=> ADP + Sedoheptulose 7-phosphate (R01844, EC 2.7.1.14). Catalysed by sedoheptulokinase: SHPK (106825662).
2-Deoxy-D-ribose 1-phosphate <=> 2-Deoxy-D-ribose 5-phosphate (R02749, EC 5.4.2.7). Catalysed by phosphoglucomutase / phosphopentomutase: PGM2.
2-Deoxy-D-ribose 5-phosphate <=> D-Glyceraldehyde 3-phosphate. 2-Deoxy-D-ribose 5-phosphate <=> D-Glyceraldehyde 3-phosphate + Acetaldehyde (R01066, EC 4.1.2.4). Catalysed by deoxyribose-phosphate aldolase: DERA (106826749).
Deoxyribose <=> 2-Deoxy-D-ribose 5-phosphate. 2-Deoxy-D-ribose 5-phosphate + ADP <=> Deoxyribose + ATP (R02750, EC 2.7.1.15). Catalysed by ribokinase: RBKS.

[Modules complete in this genome]
Pentose phosphate pathway (Pentose phosphate cycle) (M00004)
PRPP biosynthesis, ribose-5P => PRPP (M00005)
Pentose phosphate pathway, oxidative phase, glucose-6P => ribulose-5P (M00006)
Pentose phosphate pathway, non-oxidative phase, fructose-6P => ribose-5P (M00007)
